4-hydroxyphenylpyruvate biosynthesis

Organism: Catharanthus roseus
Source: CroseusCyc enzyme list, placed on PMN pathways by enzyme name (computationally predicted pathway/genome database)

Identifier: PWY-5886
Synonyms: 4-hydroxyphenylpyruvic acid biosynthesis
Pathway class: Aromatic Compound Biosynthesis
Part of: superpathway of plastoquinol biosynthesis
Evidence in the reference record: computational

Summary (from the reference record of this pathway):
The conversion of L-tyrosine to 3-(4-hydroxyphenyl)pyruvate by an aminotransferase is a common reaction, found in most organisms. In some organisms it is part of degradative pathways (as in L-tyrosine degradation I) while in others it is part of biosynthetic pathways (as in plastoquinol-9 biosynthesis I). 3-(4-hydroxyphenyl)pyruvate is an central precursor, which is used for the synthesis of primary metabolites such as plastoquinone-9 and vitamin E, both important quinones found in all oxygenic photosynthetic organisms, as well as secondary metabolites, such as rosmarinate.

Steps:
1. L-tyrosine + 2-oxoglutarate <=> 3-(4-hydroxyphenyl)pyruvate + L-glutamate (EC 2.6.1.1, 2.6.1.57, 2.6.1.5, 2.6.1.27; TYROSINE-AMINOTRANSFERASE-RXN)
   enzyme: tyrosine aminotransferase, encoded by CRO_112337, CRO_126993, CRO_119496, CRO_118846, CRO_118847, CRO_128479, CRO_107631, CRO_125226

Genes (8): CRO_112337, CRO_126993, CRO_119496, CRO_118846, CRO_118847, CRO_128479, CRO_107631, CRO_125226
